# Cationic antimicrobial peptide (CAMP) resistance - Chenggangzhangella methanolivorans
KEGG pathway cmet01503
Organism: Chenggangzhangella methanolivorans (Prokaryotes > Bacteria > Alphaproteobacteria > Chenggangzhangella)
Projected from a reference pathway through KEGG orthologs, so not all of it need apply to this organism.
Only part of this genome's gene assignments is listed here.
Class: Human Diseases > Drug resistance: antimicrobial

Interactions and regulation (reference wiring, genes placed by orthology)
  Key: -> activation, -| inhibition, => induced expression, =| repressed expression, --- binding, -+- dissociation, ..> indirect effect, -/- lost interaction, ... state change.
  K6K41_17040 [prtC] -| LL-37

Genes
  K6K41_17040: hypothetical protein [K01406; EC 3.4.24.40]
  K6K41_26495: N-acetylmuramoyl-L-alanine amidase [K01448; EC 3.5.1.28]
  K6K41_03490: Do family serine endopeptidase [K04771; EC 3.4.21.107]
  K6K41_04145: Do family serine endopeptidase [K04771; EC 3.4.21.107]
  K6K41_09510: efflux RND transporter permease subunit [K18138]
